UDP-N-acetyl-alpha-D-glucosamine biosynthesis in Granulicella arctica

Class: Nucleotide-sugar biosynthesis. Proteins placed by automatic annotation (unreviewed entries).

Sub-pathway: UDP-N-acetyl-alpha-D-glucosamine from N-acetyl-alpha-D-glucosamine 1-phosphate
Step 1 of 1: UDP-N-acetylglucosamine diphosphorylase (EC 2.7.7.23); glucosamine-1-phosphate N-acetyltransferase (EC 2.3.1.157). Genes: glmU (HDF17_002263, A0A7Y9PHF2)
  N-acetyl-alpha-D-glucosamine 1-phosphate + UTP + H(+) = UDP-N-acetyl-alpha-D-glucosamine + diphosphate [RHEA:13509]
  alpha-D-glucosamine 1-phosphate + acetyl-CoA = N-acetyl-alpha-D-glucosamine 1-phosphate + CoA + H(+) [RHEA:13725]
